Pathway: Vitamin B6 metabolism - Fulvivirga ulvae
KEGG pathway fua00750
Organism: Fulvivirga ulvae (Prokaryotes > Bacteria > Bacteroidota > Fulvivirga)
Genes are placed on KEGG's reference pathway by orthology. The organism may not use every step.
Class: Metabolism > Metabolism of cofactors and vitamins

[Reactions]
* 2-Oxo-3-hydroxy-4-phosphobutanoate <=> O-Phospho-4-hydroxy-L-threonine. O-Phospho-4-hydroxy-L-threonine + 2-Oxoglutarate <=> 2-Oxo-3-hydroxy-4-phosphobutanoate + L-Glutamate (R05085, EC 2.6.1.52). Catalysed by phosphoserine aminotransferase: LVD17_21800.
* 3-Amino-2-oxopropyl phosphate => Pyridoxine phosphate. 3-Amino-2-oxopropyl phosphate + 1-Deoxy-D-xylulose 5-phosphate <=> Pyridoxine phosphate + Orthophosphate + 2 H2O (R05838, EC 2.6.99.2). Catalysed by pyridoxine 5-phosphate synthase: LVD17_11440.
* Pyridoxine phosphate => Pyridoxal phosphate. Pyridoxine phosphate + Oxygen <=> Hydrogen peroxide + Pyridoxal phosphate (R00278, EC 1.4.3.5). Catalysed by pyridoxamine 5'-phosphate oxidase: pdxH (LVD17_21825).
* O-Phospho-4-hydroxy-L-threonine => 4-Hydroxy-L-threonine. O-Phospho-4-hydroxy-L-threonine + H2O <=> 4-Hydroxy-L-threonine + Orthophosphate (R05086, EC 4.2.3.1). Catalysed by threonine synthase: LVD17_04365, thrC (LVD17_11060).
* Pyridoxine <=> Pyridoxal. Pyridoxine + Oxygen <=> Pyridoxal + Hydrogen peroxide (R01711, EC 1.4.3.5). Catalysed by pyridoxamine 5'-phosphate oxidase: pdxH.
* Pyridoxamine phosphate => Pyridoxal phosphate. Pyridoxamine phosphate + H2O + Oxygen <=> Pyridoxal phosphate + Ammonia + Hydrogen peroxide (R00277, EC 1.4.3.5). Catalysed by pyridoxamine 5'-phosphate oxidase: pdxH.
* Pyridoxamine <=> Pyridoxal. Pyridoxamine + H2O + Oxygen <=> Pyridoxal + Ammonia + Hydrogen peroxide (R01710, EC 1.4.3.5). Catalysed by pyridoxamine 5'-phosphate oxidase: pdxH.
